Heme biosynthesis in Adhaeretor mobilis HG15A2

Genome GCF_007741515.1 (Planctomycetota); 10 of 14 orthologous groups present.

- GlnS, Glutamyl-tRNA synthetase (COG0008; EC 6.1.1.17): HG15A2_RS00285 (WP_145056704.1, 314 aa), HG15A2_RS14430 (WP_145060894.1, 527 aa), HG15A2_RS14780 (WP_246117748.1, 598 aa)
  tRNA(Glu) + L-glutamate + ATP = L-glutamyl-tRNA(Glu) + AMP + diphosphate
- HemA, Glutamyl-tRNA reductase (COG0373; EC 1.2.1.70): HG15A2_RS23655 (WP_145063855.1, 425 aa)
  (S)-4-amino-5-oxopentanoate + tRNA(Glu) + NADP(+) = L-glutamyl-tRNA(Glu) + NADPH + H(+)
- HemL, Glutamate-1-semialdehyde aminotransferase (COG0001; EC 5.4.3.8): HG15A2_RS09750 (WP_145060003.1, 433 aa)
  (S)-4-amino-5-oxopentanoate = 5-aminolevulinate
- HemB, Delta-aminolevulinic acid dehydratase (porphobilinogen synthase) (COG0113; EC 4.2.1.24): HG15A2_RS09660 (WP_145059974.1, 339 aa)
  2 5-aminolevulinate = porphobilinogen + 2 H2O + H(+)
- HemC, Porphobilinogen deaminase (COG0181; EC 2.5.1.61): HG15A2_RS07570 (WP_145059358.1, 318 aa)
  4 porphobilinogen + H2O = hydroxymethylbilane + 4 NH4(+)
- HemD, Uroporphyrinogen-III synthase (COG1587; EC 4.2.1.75): HG15A2_RS16770 (WP_145061549.1, 507 aa), HG15A2_RS22325 (WP_145063482.1, 640 aa)
  hydroxymethylbilane = uroporphyrinogen III + H2O
- HemE, Uroporphyrinogen-III decarboxylase (COG0407; EC 4.1.1.37): HG15A2_RS22325 (WP_145063482.1, 640 aa)
  uroporphyrinogen III + 4 H(+) = coproporphyrinogen III + 4 CO2
- HemN, Coproporphyrinogen III oxidase, SAM-dependent (COG0635; EC 1.3.98.3): HG15A2_RS04730 (WP_145058342.1, 378 aa), HG15A2_RS18115 (WP_145062013.1, 433 aa)
  coproporphyrinogen III + 2 S-adenosyl-L-methionine = protoporphyrinogen IX + 2 5'-deoxyadenosine + 2 L-methionine + 2 CO2
- HemY, Protoporphyrinogen IX oxidase (COG1232; EC 1.3.3.4): HG15A2_RS07820 (WP_218932399.1, 485 aa), HG15A2_RS10950 (WP_145060293.1, 477 aa)
  protoporphyrinogen IX + 3 O2 = protoporphyrin IX + 3 H2O2
- HemH, Protoheme ferro-lyase (ferrochelatase) (COG0276; EC 4.99.1.1): HG15A2_RS09570 (WP_145059951.1, 360 aa)
Not found in this genome: HemF (COG0408), FldA (COG0716), HemJ (COG1981), CysG2 (COG1648)
